L-lysine biosynthesis via DAP pathway in Gordonia asplenii

Class: Amino-acid biosynthesis. Proteins placed by automatic annotation (unreviewed entries).

Sub-pathway: (S)-tetrahydrodipicolinate from L-aspartate
Step 1 of 4: aspartate kinase (EC 2.7.2.4). Genes: HH308_28040 (A0A848LBX4)
  L-aspartate + ATP = 4-phospho-L-aspartate + ADP [RHEA:23776]
Step 2 of 4: aspartate-semialdehyde dehydrogenase (EC 1.2.1.11). Genes: asd (HH308_28035, A0A848L3H4)
  L-aspartate 4-semialdehyde + phosphate + NADP(+) = 4-phospho-L-aspartate + NADPH + H(+) [RHEA:24284]
Step 3 of 4: 4-hydroxy-tetrahydrodipicolinate synthase (EC 4.3.3.7). Genes: dapA (HH308_01520, A0A848KNT2), dapA (HH308_10900, A0A848KTX1), dapA (HH308_21480, A0A848L5F6)
  L-aspartate 4-semialdehyde + pyruvate = (2S,4S)-4-hydroxy-2,3,4,5-tetrahydrodipicolinate + H2O + H(+) [RHEA:34171]
Step 4 of 4: 4-hydroxy-tetrahydrodipicolinate reductase (EC 1.17.1.8). Genes: dapB (HH308_01370, A0A848KL86)
  (S)-2,3,4,5-tetrahydrodipicolinate + NADP(+) + H2O = (2S,4S)-4-hydroxy-2,3,4,5-tetrahydrodipicolinate + NADPH + H(+) [RHEA:35331]
  (S)-2,3,4,5-tetrahydrodipicolinate + NAD(+) + H2O = (2S,4S)-4-hydroxy-2,3,4,5-tetrahydrodipicolinate + NADH + H(+) [RHEA:35323]

Sub-pathway: LL-2,6-diaminopimelate from (S)-tetrahydrodipicolinate (succinylase route)
Step 1 of 3: 2,3,4,5-tetrahydropyridine-2,6-dicarboxylate N-succinyltransferase (EC 2.3.1.117). Genes: dapD (HH308_12600, A0A848L086)
  (S)-2,3,4,5-tetrahydrodipicolinate + succinyl-CoA + H2O = (S)-2-succinylamino-6-oxoheptanedioate + CoA [RHEA:17325]
Step 3 of 3: succinyl-diaminopimelate desuccinylase (EC 3.5.1.18). Genes: HH308_20685 (A0A848KYG7)
  N-succinyl-(2S,6S)-2,6-diaminopimelate + H2O = (2S,6S)-2,6-diaminopimelate + succinate [RHEA:22608]

Sub-pathway: DL-2,6-diaminopimelate from LL-2,6-diaminopimelate
Step 1 of 1: diaminopimelate epimerase (EC 5.1.1.7). Genes: dapF (HH308_01640, A0A848KSR1)
  (2S,6S)-2,6-diaminopimelate = meso-2,6-diaminopimelate [RHEA:15393]

Sub-pathway: L-lysine from DL-2,6-diaminopimelate
Step 1 of 1: diaminopimelate decarboxylase (EC 4.1.1.20). Genes: lysA (HH308_08155, A0A848KSR0)
  meso-2,6-diaminopimelate + H(+) = L-lysine + CO2 [RHEA:15101]
